Organism: Stutzerimonas nosocomialis. Proteins placed by automatic annotation (unreviewed entries).

Member: dTDP-4-dehydrorhamnose 3,5-epimerase (EC 5.1.3.13). Genes: rfbC (DN820_03720, A0A5R9QIB0)
  dTDP-4-dehydro-6-deoxy-alpha-D-glucose = dTDP-4-dehydro-beta-L-rhamnose [RHEA:16969]
Member: dTDP-4-dehydrorhamnose reductase (EC 1.1.1.133). Genes: DN820_06860 (A0A5R9QGP8), rfbD (DN820_03725, A0A5R9QIN7), rfbD (DN820_00560, A0A5R9QJS4)
  dTDP-beta-L-rhamnose + NADP(+) = dTDP-4-dehydro-beta-L-rhamnose + NADPH + H(+) [RHEA:21796]

Pathway: dTDP-L-rhamnose biosynthesis (carbohydrate biosynthesis) in Stutzerimonas nosocomialis.
